One subsystem of AGORA2 Hafnia alvei HUMV 5920, a genome-scale metabolic model of Hafnia alvei HUMV 5920, version 2.01: 26 reactions and 20 genes.
Reactions are grouped by the subsystem they have in other AGORA2 strains.

1. Cobinamide adenyltransferase, EC 2.5.1.17
   ATP + Cobinamide + H+ <-> Adenosyl cobinamide + triphosphate(5-)  (cytoplasm)
   Genes: Hafnia_alvei_HUMV_5920__.RAST.CDS.4051 or Hafnia_alvei_HUMV_5920__.RAST.CDS.3277

2. Adenosyl cobinamide kinase, EC 2.7.1.156
   Adenosyl cobinamide + ATP -> Adenosyl cobinamide phosphate + ADP + H+  (cytoplasm)
   Genes: Hafnia_alvei_HUMV_5920__.RAST.CDS.495

3. Adenosyl cobinamide phosphate guanyltransferase, EC 2.7.1.156
   Adenosyl cobinamide phosphate + GTP + H+ -> Adenosine-GDP-cobinamide + Diphosphate  (cytoplasm)
   Genes: Hafnia_alvei_HUMV_5920__.RAST.CDS.495

4. Adenosylcobalamin 5-phosphate synthase, EC 3.1.3.73
   Adenosine-GDP-cobinamide + N1-(alpha-D-ribosyl)-5,6-dimethylbenzimidazole -> Adenosylcobalamin + GMP + H+  (cytoplasm)
   Genes: Hafnia_alvei_HUMV_5920__.RAST.CDS.3275 or Hafnia_alvei_HUMV_5920__.RAST.CDS.4055

5. Adenosyl cobinamide kinase (GTP), EC 2.7.1.156
   Adenosyl cobinamide + GTP -> Adenosyl cobinamide phosphate + GDP + H+  (cytoplasm)
   Genes: Hafnia_alvei_HUMV_5920__.RAST.CDS.495

6. NADH cobIIalamin oxidoreductase, EC 1.16.1.4
   2 Cob(I)alamin + H+ + NAD+ <-> 2 Cob(II)alamin + NADH  (cytoplasm)
   Genes: Hafnia_alvei_HUMV_5920__.RAST.CDS.3870

7. precorrin-8X methylmutase, EC 5.4.1.2
   cobalt-precorrin 8 <-> Cobyrinate  (cytoplasm)
   Genes: Hafnia_alvei_HUMV_5920__.RAST.CDS.510

8. Oxygen Independent coproporphyrinogen-III oxidase, EC 1.3.99.22
   2 S-Adenosyl-L-methionine + Coproporphyrinogen III -> 2 CO2 + 2 5-Deoxyadenosine + 2 L-methionine + Protoporphyrinogen IX  (cytoplasm)
   Genes: Hafnia_alvei_HUMV_5920__.RAST.CDS.1411

9. protoporphyrinogen oxidase (anaerobic), EC 1.3.3.4
   3 Fumarate + Protoporphyrinogen IX -> Protoporphyrin + 3 Succinate  (cytoplasm)
   Genes: Hafnia_alvei_HUMV_5920__.RAST.CDS.1109

10. cob(I)yrinic acid a,c-diamide adenosyltransferase, EC 2.5.1.17
   ATP + Cob(I)yrinate a,c diamide + H+ -> Adenosyl cobyrinate diamide + triphosphate(5-)  (cytoplasm)
   Genes: Hafnia_alvei_HUMV_5920__.RAST.CDS.4051 or Hafnia_alvei_HUMV_5920__.RAST.CDS.3277

11. adenosylcobyric acid synthase (glutamine-hydrolysing), EC 6.3.5.10
   Adenosyl cobyrinate diamide + 4 ATP + 4 L-glutamine + 4 H2O -> adenosyl-cobyric acid + 4 ADP + 4 L-glutamate + 4 H+ + 4 phosphate  (cytoplasm)
   Genes: Hafnia_alvei_HUMV_5920__.RAST.CDS.496 or Hafnia_alvei_HUMV_5920__.RAST.CDS.4056

12. adenosylcobinamide-phosphate synthase, EC 6.3.1.10
   adenosyl-cobyric acid + 1-Aminopropan-2-ol + ATP -> Adenosyl cobinamide + ADP + H+ + phosphate  (cytoplasm)
   Genes: Hafnia_alvei_HUMV_5920__.RAST.CDS.511

13. adenosylcobinamide-phosphate synthase, EC 6.3.1.10
   adenosyl-cobyric acid + D-1-Aminopropan-2-ol O-phosphate + ATP -> Adenosyl cobinamide phosphate + ADP + H+ + phosphate  (cytoplasm)
   Genes: Hafnia_alvei_HUMV_5920__.RAST.CDS.511

14. precorrin-3B C17-methyltransferase, EC 2.1.1.131
   S-Adenosyl-L-methionine + Precorrin 3B -> S-Adenosyl-L-homocysteine + 3 H+ + Precorrin 4  (cytoplasm)
   Genes: Hafnia_alvei_HUMV_5920__.RAST.CDS.504

15. S adenosyl L methionine precorrin 1 C methyltransferase
   S-Adenosyl-L-methionine + Precorrin 1 <-> S-Adenosyl-L-homocysteine + dihydrosirohydrochlorin  (cytoplasm)
   Genes: Hafnia_alvei_HUMV_5920__.RAST.CDS.1684 or Hafnia_alvei_HUMV_5920__.RAST.CDS.4058

16. S adenosyl L methionine uroporphyrinogen III C methyltransferase
   S-Adenosyl-L-methionine + Uroporphyrinogen III <-> S-Adenosyl-L-homocysteine + H+ + Precorrin 1  (cytoplasm)
   Genes: Hafnia_alvei_HUMV_5920__.RAST.CDS.4058 or Hafnia_alvei_HUMV_5920__.RAST.CDS.1684

17. precorrin-2 C20-methyltransferase, EC 2.1.1.130
   S-Adenosyl-L-methionine + dihydrosirohydrochlorin -> S-Adenosyl-L-homocysteine + H+ + Precorrin 3 A  (cytoplasm)
   Genes: Hafnia_alvei_HUMV_5920__.RAST.CDS.501

18. precorrin-4 C11-methyltransferase, EC 2.1.1.133
   S-Adenosyl-L-methionine + Precorrin 4 -> S-Adenosyl-L-homocysteine + H+ + Precorrin 5  (cytoplasm)
   Genes: Hafnia_alvei_HUMV_5920__.RAST.CDS.506

19. precorrin-8X methylmutase, EC 5.4.1.2
   H+ + Precorrin 8 -> Hydrogenobyrinate  (cytoplasm)
   Genes: Hafnia_alvei_HUMV_5920__.RAST.CDS.510

20. alpha-ribazole 5-phosphate phosphatase, EC 3.1.3.-
   N1-(5-Phospho-alpha-D-ribosyl)-5,6-dimethylbenzimidazole + H2O -> phosphate + N1-(alpha-D-ribosyl)-5,6-dimethylbenzimidazole  (cytoplasm)
   Genes: Hafnia_alvei_HUMV_5920__.RAST.CDS.3276

21. sirohydrochlorin cobaltochelatase, irreversible, EC 4.99.1.3
   Co2+ + sirohydrochlorin -> cobalt-precorrin 2 + H+  (cytoplasm)
   Genes: Hafnia_alvei_HUMV_5920__.RAST.CDS.502

22. precorrin-2 C20-methyltransferase, EC 2.1.1.130
   S-Adenosyl-L-methionine + cobalt-precorrin 2 -> S-Adenosyl-L-homocysteine + cobalt-precorrin 3 + H+  (cytoplasm)
   Genes: Hafnia_alvei_HUMV_5920__.RAST.CDS.501

23. precorrin-3B C17-methyltransferase, EC 2.1.1.131
   S-Adenosyl-L-methionine + cobalt-precorrin 3 -> S-Adenosyl-L-homocysteine + cobalt-precorrin 4  (cytoplasm)
   Genes: Hafnia_alvei_HUMV_5920__.RAST.CDS.504

24. precorrin-4 C11-methyltransferase, EC 2.1.1.133
   S-Adenosyl-L-methionine + cobalt-precorrin 4 -> S-Adenosyl-L-homocysteine + cobalt-precorrin 5 + H+  (cytoplasm)
   Genes: Hafnia_alvei_HUMV_5920__.RAST.CDS.506

25. sirohydrochlorin ferrochelatase, EC 2.1.1.107, 1.3.1.76, 4.99.1.4
   Fe2+ + sirohydrochlorin -> 3 H+ + Siroheme  (cytoplasm)
   Genes: Hafnia_alvei_HUMV_5920__.RAST.CDS.502 or Hafnia_alvei_HUMV_5920__.RAST.CDS.1684

26. threonine-phosphate decarboxylase, EC 4.1.1.81
   H+ + L-Threonine O-3-phosphate -> D-1-Aminopropan-2-ol O-phosphate + CO2  (cytoplasm)
   Genes: Hafnia_alvei_HUMV_5920__.RAST.CDS.514

Genes: Hafnia_alvei_HUMV_5920__.RAST.CDS.495, Hafnia_alvei_HUMV_5920__.RAST.CDS.511, Hafnia_alvei_HUMV_5920__.RAST.CDS.496, Hafnia_alvei_HUMV_5920__.RAST.CDS.4056, Hafnia_alvei_HUMV_5920__.RAST.CDS.3275, Hafnia_alvei_HUMV_5920__.RAST.CDS.4055, Hafnia_alvei_HUMV_5920__.RAST.CDS.4051, Hafnia_alvei_HUMV_5920__.RAST.CDS.3277, Hafnia_alvei_HUMV_5920__.RAST.CDS.3870, Hafnia_alvei_HUMV_5920__.RAST.CDS.501, Hafnia_alvei_HUMV_5920__.RAST.CDS.504, Hafnia_alvei_HUMV_5920__.RAST.CDS.506, Hafnia_alvei_HUMV_5920__.RAST.CDS.510, Hafnia_alvei_HUMV_5920__.RAST.CDS.1411, Hafnia_alvei_HUMV_5920__.RAST.CDS.1684, Hafnia_alvei_HUMV_5920__.RAST.CDS.4058, Hafnia_alvei_HUMV_5920__.RAST.CDS.1109, Hafnia_alvei_HUMV_5920__.RAST.CDS.3276, Hafnia_alvei_HUMV_5920__.RAST.CDS.502, Hafnia_alvei_HUMV_5920__.RAST.CDS.514

Subsystem: Vitamin B12 metabolism